# Glutathione metabolism - Methanococcus vannielii
KEGG pathway mvn00480
Organism: Methanococcus vannielii (Prokaryotes > Archaea > Methanobacteriota > Methanococcus)
The steps and any description are KEGG's general ones. This genome's genes are matched to them by orthology.
Class: Metabolism > Metabolism of other amino acids

Reactions:
- Putrescine => Spermidine. S-Adenosylmethioninamine + Putrescine <=> 5'-Methylthioadenosine + Spermidine (R01920, EC 2.5.1.16). Catalysed by spermidine synthase: Mevan_0896.
- Cadaverine => Aminopropylcadaverine. S-Adenosylmethioninamine + Cadaverine <=> 5'-Methylthioadenosine + Aminopropylcadaverine (R08359, EC 2.5.1.16). Catalysed by spermidine synthase: Mevan_0896.

Compounds on the reference map, across all species:
NADPH; NADP+; Acetyl-CoA; L-Glutamate; Glycine; Glutathione; Ascorbate; L-Ornithine; L-Cysteine; Glutathione disulfide; Putrescine; L-Amino acid; Spermidine; gamma-L-Glutamyl-L-cysteine; Spermine; RX; Cys-Gly; Cadaverine; 5-Oxoproline; Trypanothione; R-S-Glutathione; Trypanothione disulfide; Bis-gamma-glutamylcystine; (5-L-Glutamyl)-L-amino acid; Dehydroascorbate; S-Substituted L-cysteine; S-Substituted N-acetyl-L-cysteine; R-S-Cysteinylglycine; Glutathionylspermidine; Glutathionylspermine; Bis(glutathionyl)spermine; Bis(glutathionyl)spermine disulfide; Aminopropylcadaverine; Glutathionylaminopropylcadaverine; Homotrypanothione; Homotrypanothione disulfide; Tryparedoxin; Tryparedoxin disulfide

Related pathways:
- Arginine biosynthesis; Alanine, aspartate and glutamate metabolism; Cysteine and methionine metabolism
